A KEGG organism pathway
Organism: Ferrimonas lipolytica (Prokaryotes > Bacteria > other Gammaproteobacteria > Ferrimonas)
The steps and any description are KEGG's general ones. This genome's genes are matched to them by orthology.

## Interactions and regulation (reference wiring, genes placed by orthology)
HER31_06325 [bla2] inhibits beta-Lactam antibiotics.
beta-Lactam antibiotics inhibits HER31_17340 [mrcA], mrdA, HER31_17465 [ftsI] and the complex of HER31_03305 [acrB] group (HER31_03305 [acrB], HER31_05790 [acrB], HER31_05810 [acrB], HER31_08475 [acrB], HER31_09280 [acrB], HER31_14780 [acrB]) + HER31_03310 [acrA] group (HER31_03310 [acrA], HER31_05785 [acrA], HER31_05815 [acrA], HER31_08480 [acrA], HER31_09275 [acrA], HER31_14785 [acrA]) + tolC group (tolC, HER31_13975 [tolC], HER31_01090 [oprM], HER31_05795 [oprM]).
beta-Lactam antibiotics indirectly activates HER31_00970 [ampG] and oppB group (oppB, oppC, oppD, oppF, HER31_13320 [oppA]).
oppB group indirectly activates HER31_02975 [nagZ].
HER31_00970 [ampG] indirectly activates HER31_02975 [nagZ].

## Genes
HER31_00970: AmpG family muropeptide MFS transporter [K08218]
HER31_02975: glycoside hydrolase family 3 protein [K01207; EC 3.2.1.52]
HER31_13320: peptide ABC transporter substrate-binding protein [K15580]
oppB (HER31_13315): oligopeptide ABC transporter permease OppB [K15581]
oppC (HER31_13310): oligopeptide ABC transporter permease OppC [K15582]
oppD (HER31_13305): oligopeptide ABC transporter ATP-binding protein OppD [K15583]
oppF (HER31_13300): murein tripeptide/oligopeptide ABC transporter ATP binding protein OppF [K10823]
HER31_03310: efflux RND transporter periplasmic adaptor subunit [K03585]
HER31_05785: efflux RND transporter periplasmic adaptor subunit [K03585]
HER31_05815: efflux RND transporter periplasmic adaptor subunit [K03585]
HER31_08480: efflux RND transporter periplasmic adaptor subunit [K03585]
HER31_09275: efflux RND transporter periplasmic adaptor subunit [K03585]
HER31_14785: efflux RND transporter periplasmic adaptor subunit [K03585]
HER31_03305: efflux RND transporter permease subunit [K18138]
HER31_05790: efflux RND transporter permease subunit [K18138]
HER31_05810: multidrug efflux RND transporter permease subunit [K18138]
HER31_08475: efflux RND transporter permease subunit [K18138]
HER31_09280: efflux RND transporter permease subunit [K18138]
HER31_14780: multidrug efflux protein [K18138]
HER31_01090: TolC family protein [K18139]
HER31_05795: efflux transporter outer membrane subunit [K18139]
tolC (HER31_13235): outer membrane channel protein TolC [K12340]
HER31_13975: TolC family protein [K12340]
HER31_17340: PBP1A family penicillin-binding protein [K05366; EC 2.4.99.28, 3.4.16.4]
mrdA (HER31_12200): penicillin-binding protein 2 [K05515; EC 3.4.16.4]
HER31_17465: peptidoglycan glycosyltransferase FtsI [K03587; EC 3.4.16.4]
HER31_06325: MBL fold metallo-hydrolase [K17837; EC 3.5.2.6]

Name of this pathway: beta-Lactam resistance - Ferrimonas lipolytica
KEGG pathway fes01501
Class: Human Diseases > Drug resistance: antimicrobial
